Organism: Carboxydocella thermautotrophica DSM 16521. Proteins placed by automatic annotation (unreviewed entries).

Sub-pathway: sirohydrochlorin from precorrin-2
Step 1 of 1: precorrin-2 dehydrogenase (EC 1.3.1.76). Genes: SAMN02745885_02042 (A0A1T4RCL5)
  precorrin-2 + NAD(+) = sirohydrochlorin + NADH + 2 H(+) [RHEA:15613]

Pathway: siroheme biosynthesis (porphyrin-containing compound metabolism) in Carboxydocella thermautotrophica DSM 16521.
